L-arginine degradation via ADI pathway in Planosporangium flavigriseum

Class: Amino-acid degradation. Proteins placed by automatic annotation (unreviewed entries).

Sub-pathway: carbamoyl phosphate from L-arginine
Step 1 of 2: arginine deiminase (EC 3.5.3.6). Genes: arcA (Pfl04_03310, A0A8J3PJK3)
  L-arginine + H2O = L-citrulline + NH4(+) [RHEA:19597]
